Organism: Natronolimnobius baerhuensis. Proteins placed by automatic annotation (unreviewed entries).

Sub-pathway: 4-methyl-5-(2-phosphoethyl)-thiazole from 5-(2-hydroxyethyl)-4-methylthiazole
Step 1 of 1: hydroxyethylthiazole kinase (EC 2.7.1.50). Genes: thiM (B2G88_14080, A0A202E5U7)
  5-(2-hydroxyethyl)-4-methylthiazole + ATP = 4-methyl-5-(2-phosphooxyethyl)-thiazole + ADP + H(+) [RHEA:24212]

Sub-pathway: thiamine phosphate from 4-amino-2-methyl-5-diphosphomethylpyrimidine and 4-methyl-5-(2-phosphoethyl)-thiazole
Step 1 of 1: thiamine phosphate synthase (EC 2.5.1.3). Genes: thiE (B2G88_14075, A0A202E5J6)
  2-[(2R,5Z)-2-carboxy-4-methylthiazol-5(2H)-ylidene]ethyl phosphate + 4-amino-2-methyl-5-(diphosphooxymethyl)pyrimidine + 2 H(+) = thiamine phosphate + CO2 + diphosphate [RHEA:47844]
  2-(2-carboxy-4-methylthiazol-5-yl)ethyl phosphate + 4-amino-2-methyl-5-(diphosphooxymethyl)pyrimidine + 2 H(+) = thiamine phosphate + CO2 + diphosphate [RHEA:47848]
  4-methyl-5-(2-phosphooxyethyl)-thiazole + 4-amino-2-methyl-5-(diphosphooxymethyl)pyrimidine + H(+) = thiamine phosphate + diphosphate [RHEA:22328]

Sub-pathway: thiamine diphosphate from thiamine phosphate
Step 1 of 1: thiamine-phosphate kinase (EC 2.7.4.16). Genes: thiL (B2G88_11165, A0A202E9G8)
  thiamine phosphate + ATP = thiamine diphosphate + ADP [RHEA:15913]

Not placed at a step:
Member: tRNA uracil 4-sulfurtransferase (EC 2.8.1.4). Genes: thiI (B2G88_05300, A0A202ED82)
  [ThiI sulfur-carrier protein]-S-sulfanyl-L-cysteine + a uridine in tRNA + 2 reduced [2Fe-2S]-[ferredoxin] + ATP + H(+) = [ThiI sulfur-carrier protein]-L-cysteine + a 4-thiouridine in tRNA + 2 oxidized [2Fe-2S]-[ferredoxin] + AMP + diphosphate [RHEA:24176]
  [ThiS sulfur-carrier protein]-C-terminal Gly-Gly-AMP + S-sulfanyl-L-cysteinyl-[cysteine desulfurase] + AH2 = [ThiS sulfur-carrier protein]-C-terminal-Gly-aminoethanethioate + L-cysteinyl-[cysteine desulfurase] + A + AMP + 2 H(+) [RHEA:43340]
Member: phosphomethylpyrimidine synthase (EC 4.1.99.17). Genes: thiC (B2G88_09605, A0A202E8V4)
  5-amino-1-(5-phospho-beta-D-ribosyl)imidazole + S-adenosyl-L-methionine = 4-amino-2-methyl-5-(phosphooxymethyl)pyrimidine + CO + 5'-deoxyadenosine + formate + L-methionine + 3 H(+) [RHEA:24840]
Member: sulfide-dependent adenosine diphosphate thiazole synthase (EC 2.4.2.59). Genes: thi4 (B2G88_04970, A0A202ED50)
  hydrogen sulfide + glycine + NAD(+) = ADP-5-ethyl-4-methylthiazole-2-carboxylate + nicotinamide + 3 H2O + H(+) [RHEA:55704]

Pathway: thiamine diphosphate biosynthesis (cofactor biosynthesis) in Natronolimnobius baerhuensis.
